Lysine biosynthesis - Bacteroides parvus
KEGG pathway bhum00300
Organism: Bacteroides parvus (Prokaryotes > Bacteria > Bacteroidota > Bacteroides)
The steps and any description are KEGG's general ones. This genome's genes are matched to them by orthology.
Class: Metabolism > Amino acid metabolism

## Lysine biosynthesis, DAP aminotransferase pathway, aspartate => lysine (module M00527, complete in this genome)
(1) L-Aspartate => 4-Phospho-L-aspartate. ATP + L-Aspartate <=> ADP + 4-Phospho-L-aspartate (R00480, EC 2.7.2.4). Catalysed by aspartate kinase: JXR92_001565, JXR92_014925; bifunctional aspartokinase / homoserine dehydrogenase 1: thrA (JXR92_006555).
(2) 4-Phospho-L-aspartate => L-Aspartate 4-semialdehyde. L-Aspartate 4-semialdehyde + Orthophosphate + NADP+ <=> 4-Phospho-L-aspartate + NADPH + H+ (R02291, EC 1.2.1.11). Catalysed by aspartate-semialdehyde dehydrogenase: JXR92_002115.
(3) L-Aspartate 4-semialdehyde => (2S,4S)-4-Hydroxy-2,3,4,5-tetrahydrodipicolinate. L-Aspartate 4-semialdehyde + Pyruvate <=> (2S,4S)-4-Hydroxy-2,3,4,5-tetrahydrodipicolinate + H2O (R10147, EC 4.3.3.7). Catalysed by 4-hydroxy-tetrahydrodipicolinate synthase: dapA (JXR92_013385).
(4) (2S,4S)-4-Hydroxy-2,3,4,5-tetrahydrodipicolinate => 2,3,4,5-Tetrahydrodipicolinate. 2,3,4,5-Tetrahydrodipicolinate + NAD+ + H2O <=> (2S,4S)-4-Hydroxy-2,3,4,5-tetrahydrodipicolinate + NADH + H+ (R04198, EC 1.17.1.8). Catalysed by 4-hydroxy-tetrahydrodipicolinate reductase: dapB (JXR92_004855). Alternatively: 2,3,4,5-Tetrahydrodipicolinate + NADP+ + H2O <=> (2S,4S)-4-Hydroxy-2,3,4,5-tetrahydrodipicolinate + NADPH + H+ (R04199, EC 1.17.1.8). Catalysed by 4-hydroxy-tetrahydrodipicolinate reductase: dapB.
(5) 2,3,4,5-Tetrahydrodipicolinate <=> LL-2,6-Diaminoheptanedioate. LL-2,6-Diaminoheptanedioate + 2-Oxoglutarate <=> 2,3,4,5-Tetrahydrodipicolinate + L-Glutamate + H2O (R07613, EC 2.6.1.83). Catalysed by LL-diaminopimelate aminotransferase: JXR92_000375, JXR92_013940.
(6) LL-2,6-Diaminoheptanedioate <=> meso-2,6-Diaminoheptanedioate (R02735, EC 5.1.1.7). Catalysed by diaminopimelate epimerase: dapF (JXR92_013935).
(7) meso-2,6-Diaminoheptanedioate => L-Lysine. meso-2,6-Diaminoheptanedioate <=> L-Lysine + CO2 (R00451, EC 4.1.1.20). Catalysed by diaminopimelate decarboxylase: JXR92_011975, lysA (JXR92_014920).

## Further reactions
* N-Succinyl-2-L-amino-6-oxoheptanedioate <=> N-Succinyl-LL-2,6-diaminoheptanedioate. N-Succinyl-LL-2,6-diaminoheptanedioate + 2-Oxoglutarate <=> N-Succinyl-2-L-amino-6-oxoheptanedioate + L-Glutamate (R04475, EC 2.6.1.17). Catalysed by acetylornithine/N-succinyldiaminopimelate aminotransferase: JXR92_001840.
* L-2-Amino-6-oxoheptanedioate <=> meso-2,6-Diaminoheptanedioate. meso-2,6-Diaminoheptanedioate + NADP+ + H2O <=> L-2-Amino-6-oxoheptanedioate + Ammonia + NADPH + H+ (R02755, EC 1.4.1.16). Catalysed by diaminopimelate dehydrogenase: JXR92_016835.
* meso-2,6-Diaminoheptanedioate => UDP-N-acetylmuramoyl-L-alanyl-gamma-D-glutamyl-meso-2,6-diaminopimelate. ATP + UDP-N-acetylmuramoyl-L-alanyl-D-glutamate + meso-2,6-Diaminoheptanedioate <=> ADP + Orthophosphate + UDP-N-acetylmuramoyl-L-alanyl-gamma-D-glutamyl-meso-2,6-diaminopimelate (R02788, EC 6.3.2.13). Catalysed by UDP-N-acetylmuramoyl-L-alanyl-D-glutamate--2,6-diaminopimelate ligase: JXR92_002525.
* UDP-N-acetylmuramoyl-L-alanyl-gamma-D-glutamyl-meso-2,6-diaminopimelate => UDP-N-acetylmuramoyl-L-alanyl-D-glutamyl-6-carboxy-L-lysyl-D-alanyl-D-alanine. ATP + UDP-N-acetylmuramoyl-L-alanyl-gamma-D-glutamyl-meso-2,6-diaminopimelate + D-Alanyl-D-alanine <=> ADP + Orthophosphate + UDP-N-acetylmuramoyl-L-alanyl-D-glutamyl-6-carboxy-L-lysyl-D-alanyl-D-alanine (R04617, EC 6.3.2.10). Catalysed by Alr-MurF fusion protein: JXR92_007315; UDP-N-acetylmuramoyl-tripeptide--D-alanyl-D-alanine ligase: JXR92_002080.
* L-Homoserine <=> L-Aspartate 4-semialdehyde. L-Homoserine + NAD+ <=> L-Aspartate 4-semialdehyde + NADH + H+ (R01773, EC 1.1.1.3). Catalysed by bifunctional aspartokinase / homoserine dehydrogenase 1: thrA.
* L-Homoserine <=> L-Aspartate 4-semialdehyde. L-Homoserine + NADP+ <=> L-Aspartate 4-semialdehyde + NADPH + H+ (R01775, EC 1.1.1.3). Catalysed by bifunctional aspartokinase / homoserine dehydrogenase 1: thrA.

## Modules complete in this genome
* Lysine biosynthesis, DAP dehydrogenase pathway, aspartate => lysine (M00526)
* Lysine biosynthesis, DAP aminotransferase pathway, aspartate => lysine (M00527)
